Redox homeostasis > ascorbate-based redox regulation > ascorbate metabolism > L-galactose biosynthesis pathway
Petunia axillaris, MapMan bin assignment (PLAZA 5.0)

Identifier: 10.5.6.1
Parent bin: Redox homeostasis > ascorbate-based redox regulation > ascorbate metabolism
Child terms with annotated genes: Redox homeostasis > ascorbate-based redox regulation > ascorbate metabolism > L-galactose biosynthesis pathway > phosphomannose isomerase (PMI) (2); Redox homeostasis > ascorbate-based redox regulation > ascorbate metabolism > L-galactose biosynthesis pathway > phosphomannomutase (PMM) (2); Redox homeostasis > ascorbate-based redox regulation > ascorbate metabolism > L-galactose biosynthesis pathway > GDP-D-mannose pyrophosphorylase (VTC1) (3); Redox homeostasis > ascorbate-based redox regulation > ascorbate metabolism > L-galactose biosynthesis pathway > GDP-D-mannose-epimerase (GME) (2); Redox homeostasis > ascorbate-based redox regulation > ascorbate metabolism > L-galactose biosynthesis pathway > GDP-L-galactose phosphorylase (VTC2/5) (2); Redox homeostasis > ascorbate-based redox regulation > ascorbate metabolism > L-galactose biosynthesis pathway > L-galactose-1-phosphate phosphatase (VTC4) (2); Redox homeostasis > ascorbate-based redox regulation > ascorbate metabolism > L-galactose biosynthesis pathway > L-galactose dehydrogenase (GalDH) (1); Redox homeostasis > ascorbate-based redox regulation > ascorbate metabolism > L-galactose biosynthesis pathway > L-galactono-1,4-lactone dehydrogenase (GLDH) (1)

Redox homeostasis > ascorbate-based redox regulation > ascorbate metabolism > L-galactose biosynthesis pathway > phosphomannose isomerase (PMI) (2):
Peaxi162Scf00104g00094, Peaxi162Scf00394g00617

Redox homeostasis > ascorbate-based redox regulation > ascorbate metabolism > L-galactose biosynthesis pathway > phosphomannomutase (PMM) (2):
Peaxi162Scf00246g01118, Peaxi162Scf00397g00424

Redox homeostasis > ascorbate-based redox regulation > ascorbate metabolism > L-galactose biosynthesis pathway > GDP-D-mannose pyrophosphorylase (VTC1) (3):
Peaxi162Scf00584g00016, Peaxi162Scf00658g00419, Peaxi162Scf00611g00037

Redox homeostasis > ascorbate-based redox regulation > ascorbate metabolism > L-galactose biosynthesis pathway > GDP-D-mannose-epimerase (GME) (2):
Peaxi162Scf00282g00331, Peaxi162Scf00788g10013

Redox homeostasis > ascorbate-based redox regulation > ascorbate metabolism > L-galactose biosynthesis pathway > GDP-L-galactose phosphorylase (VTC2/5) (2):
Peaxi162Scf00375g00214, Peaxi162Scf02113g00015

Redox homeostasis > ascorbate-based redox regulation > ascorbate metabolism > L-galactose biosynthesis pathway > L-galactose-1-phosphate phosphatase (VTC4) (2):
Peaxi162Scf00352g00717, Peaxi162Scf00520g00217

Redox homeostasis > ascorbate-based redox regulation > ascorbate metabolism > L-galactose biosynthesis pathway > L-galactose dehydrogenase (GalDH) (1):
Peaxi162Scf00299g00339

Redox homeostasis > ascorbate-based redox regulation > ascorbate metabolism > L-galactose biosynthesis pathway > L-galactono-1,4-lactone dehydrogenase (GLDH) (1):
Peaxi162Scf00767g00611
